# Secondary bile acid biosynthesis - Colwellia sp. PAMC 21821
KEGG pathway colw00121
Organism: Colwellia sp. PAMC 21821 (Prokaryotes > Bacteria > other Gammaproteobacteria > Colwellia)
The steps and any description are KEGG's general ones. This genome's genes are matched to them by orthology.
Class: Metabolism > Lipid metabolism

[Genes]
* A3Q33_18515: short-chain dehydrogenase [K00076; EC 1.1.1.159]
